Path2Models BMID000000141088: Valine, leucine and isoleucine biosynthesis
Organism: Caenorhabditis briggsae
7 reactions and 4 genes.
The model assigns no subsystems; reactions are grouped by the KEGG pathway of their KEGG reaction, so a group may be only a fragment of its pathway. Arrows are two-way because the pipeline did not curate directions.

1. L-threonine ammonia-lyase (2-oxobutanoate-forming), EC 4.3.1.19
   NH4(+) + 2-oxobutanoate <-> L-threonine zwitterion  (intracellular)
   Genes: CBG00666 or CBG07184

2. L-leucine:NAD+ oxidoreductase (deaminating), EC 1.4.1.9
   H(+) + NADH(2-) + NH4(+) + 4-methyl-2-oxopentanoate <-> L-leucine zwitterion + H2O + NAD(+)  (intracellular)
   Genes: CBG00050 or CBG05537

3. L-Leucine:2-oxoglutarate aminotransferase, EC 2.6.1.42, 2.6.1.6, 2.6.1.67
   4-methyl-2-oxopentanoate + L-glutamate <-> L-leucine zwitterion + 2-oxoglutarate  (intracellular)
   Genes: CBG00050 or CBG05537

4. L-Valine:2-oxoglutarate aminotransferase, EC 2.6.1.42, 2.6.1.6
   3-methyl-2-oxobutanoate + L-glutamate <-> L-valine zwitterion + 2-oxoglutarate  (intracellular)
   Genes: CBG00050 or CBG05537

5. L-Isoleucine:2-oxoglutarate aminotransferase, EC 2.6.1.42, 2.6.1.67
   2-oxoglutarate + L-isoleucine zwitterion <-> (S)-3-methyl-2-oxovalerate + L-glutamate  (intracellular)
   Genes: CBG00050 or CBG05537

6. L-Valine:pyruvate aminotransferase, EC 2.6.1.66
   3-methyl-2-oxobutanoate + L-alanine zwitterion <-> L-valine zwitterion + pyruvate  (intracellular)
   Genes: CBG00050 or CBG05537

7. L-Valine:NAD+ oxidoreductase(deaminating), EC 1.4.1.23, 1.4.1.9
   H(+) + NADH(2-) + NH4(+) + 3-methyl-2-oxobutanoate <-> L-valine zwitterion + H2O + NAD(+)  (intracellular)
   Genes: CBG00050 or CBG05537

Genes: CBG00666, CBG07184, CBG00050, CBG05537